Pyridoxal 5'-phosphate biosynthesis

Organism: Oryza officinalis
Source: Plant Reactome R-OOF-1119594; GO: pyridoxal 5'-phosphate biosynthetic process (GO:0042823)

Inferred computationally, by protein orthology, from the curated rice pathway; names of forms and residue numbers follow that pathway's proteins.

Parent pathway: Cofactor biosyntheses

Steps (the source gives no order):

Step 1: 1-deoxy-D-xylulose-5-phosphate synthase
Inputs: D-glyceraldehyde-3-phosphate + PYR
Outputs: 1-deoxy-D-xylulose 5-phosphate + CO2
Takes place in: cytosol
Enzyme or catalyst: 1-deoxy-D-xylulose-5-phosphate synthase, 1-deoxy-D-xylulose-5-phosphate synthase activity (EC 2.2.1.7)
Where:
  D-glyceraldehyde-3-phosphate = glyceraldehyde 3-phosphate
  PYR = pyruvate
  1-deoxy-D-xylulose-5-phosphate synthase = any of Homologues of transketolase (LOC_OS05G33840.1), Homologues of transketolase (LOC_OS06G05100.1)
  Homologues of transketolase (LOC_OS05G33840.1) = any of OfLcomp14847_c0_seq2, OfLcomp14847_c0_seq4, OfLcomp14847_c0_seq3
  Homologues of transketolase (LOC_OS06G05100.1) = any of OfLcomp9699_c0_seq3, OfLcomp9699_c0_seq1, OfLcomp9699_c0_seq2
Leads on, in another pathway, to: 2-C-methyl-D-erythritol-4-phosphate+NADP+->1-deoxy-D-xylulose 5-phosphate+NADPH (in Methylerythritol phosphate pathway)

Step 2: pyridoxal 5'-phosphate synthase
Inputs: PDXP + O2
Outputs: H2O2 + PXLP
Takes place in: cytosol
Enzyme or catalyst: pyridoxal 5'-phosphate synthase, pyridoxamine phosphate oxidase activity (EC 1.4.3.5)
Where:
  PDXP = pyridoxine 5'-phosphate
  PXLP = pyridoxal 5'-phosphate(2-)
  pyridoxal 5'-phosphate synthase = any of Homologues of pyridoxamine 5'-phosphate oxidase family protein (LOC_OS03G02450.1), OfLcomp1798_c0_seq1, OfLcomp2493_c0_seq1
  Homologues of pyridoxamine 5'-phosphate oxidase family protein (LOC_OS03G02450.1) = any of OfLcomp17360_c0_seq24, OfLcomp17360_c0_seq27, OfLcomp17360_c0_seq20, OfLcomp17360_c0_seq2, OfLcomp17360_c0_seq4, OfLcomp17360_c0_seq7, OfLcomp17360_c0_seq13

Participating genes (15): OfLcomp14847_c0_seq2, OfLcomp14847_c0_seq3, OfLcomp14847_c0_seq4, OfLcomp17360_c0_seq13, OfLcomp17360_c0_seq2, OfLcomp17360_c0_seq20, OfLcomp17360_c0_seq24, OfLcomp17360_c0_seq27, OfLcomp17360_c0_seq4, OfLcomp17360_c0_seq7, OfLcomp1798_c0_seq1, OfLcomp2493_c0_seq1, OfLcomp9699_c0_seq1, OfLcomp9699_c0_seq2, OfLcomp9699_c0_seq3